Organism: Gigaspora rosea. Proteins placed by automatic annotation (unreviewed entries).

Member: tRNA (guanine(46)-N(7))-methyltransferase (EC 2.1.1.33). Genes: TRM8 (C2G38_2131972, A0A397VCW9)
  guanosine(46) in tRNA + S-adenosyl-L-methionine = N(7)-methylguanosine(46) in tRNA + S-adenosyl-L-homocysteine [RHEA:42708]

Pathway: N(7)-methylguanine-tRNA biosynthesis (trna modification) in Gigaspora rosea.
